# Tight junction - Phaethon lepturus (White-tailed tropicbird)
KEGG pathway plet04530
Organism: Phaethon lepturus (White-tailed tropicbird) (Eukaryotes > Animals > Birds > other Neoaves)
Genes are placed on KEGG's reference pathway by orthology. The organism may not use every step.
Class: Cellular Processes > Cellular community - eukaryotes

Tight junctions (TJs) are essential for establishing a selectively permeable barrier to diffusion through the paracellular space between neighboring cells. TJs are composed of at least three types of transmembrane protein -occludin, claudin and junctional adhesion molecules (JAMs)- and a cytoplasmic 'plaque' consisting of many different proteins that form large complexes. These are proposed to be involved in junction assembly, barrier regulation, cell polarity, gene transcription, and other pathways.

[Interactions and regulation (reference wiring, genes placed by orthology)]
- CDC42 activates PARD6G/PARD6B.
- PARD6G/PARD6B binds PALS1 and PRKCI/PRKCZ.
- PRKCI/PRKCZ binds AMOT/AMOTL1.
- PRKCI/PRKCZ activates LLGL1 by phosphorylation.
- AMOT/AMOTL1 inhibits ARHGAP17.
- ARHGAP17 inhibits CDC42 and 104624139 [RAC1].
- LLGL1 binds 104616654 [DLG1] and SCRIB.
- PALS1 binds MPP4 and MPDZ.
- MPDZ binds AMOT/AMOTL1.
- PPP2R2A group (PPP2R2A, 104615541 [PPP2C], 104615573 [PPP2C], 104626698 [PPP2R2], 104614870 [PPP2R2]) inhibits PRKCI/PRKCZ by dephosphorylation.
- NF2/104619203 [NF2] inhibits AMOT/AMOTL1.
- CLDN12 group (CLDN12, CLDN18, CLDN11, CLDN16, CLDN2, CLDN14, CLDN23, CLDN10, CLDN34, CLDN20, CLDN1, 104620519 [CLDN], 104620520 [CLDN], 104626142 [CLDN], 104626233 [CLDN], 104626234 [CLDN], 104617827 [CLDN], 104624538 [CLDN]) binds CLDN12 group.
- CLDN12 group binds TJP3 and TJP1.
- TJP1 binds TJAP1.
- TJP1 binds CGNL1.
- JAM2/JAM3 binds JAM2/JAM3.
- JAM2/JAM3 binds TJP1.
- POPDC1 binds POPDC1.
- POPDC1 binds TJP1.
- TIAM1 activates 104624139 [RAC1].
- 104623932 [MARVELD3] binds 104623932 [MARVELD3].
- 104623932 [MARVELD3] inhibits MAP3K1.
- MAP3K1 activates MAPK8/MAPK10/MAPK9 by phosphorylation.
- MAPK8/MAPK10/MAPK9 activates JUN by phosphorylation.
- JUN induces expression of 104615835 [CD1]/104625808 [CD1].
- CFTR binds TJP1.
- TJP1 inhibits YBX3.
- HSPA4 inhibits TJP1.
- The complex of SYMPK + YBX3 activates CCND1.
- The complex of SYMPK + YBX3 induces expression of PCNA.
- The complex of SYMPK + YBX3 represses expression of 104616076 [RUNX1].
- MAPK8/MAPK10/MAPK9 activates SRC.
- SRC activates TJP1 by phosphorylation.
- PRKCE activates EZR/RDX/MSN by phosphorylation.
- EZR/RDX/MSN binds ACTG1/104624976 [ACTB_G1]/104628652 [ACTB_G1].
- TJP1 binds CTTN/104623611 [CTTN].
- CTTN/104623611 [CTTN] binds ACTR2 group (ACTR2, ACTR3, ARPC5L, ARPC5, ARPC4, ARPC3, ARPC2, 104623731 [ACTR3], 104627965 [ARPC1A_B]), ACTG1/104624976 [ACTB_G1]/104628652 [ACTB_G1] and WHAMM.
- The complex of ACTR2 group + ACTG1/104624976 [ACTB_G1]/104628652 [ACTB_G1] + WHAMM binds ACTR2 group.
- IGSF5 binds IGSF5.
- IGSF5 binds 104623713 [AIP3].
- 104623713 [AIP3] binds 104619303 [ACTN1_4].
- 104619303 [ACTN1_4] binds MICALL2.
- MICALL2 binds RAB8B/104614982 [RAB8A].
- RAPGEF6 activates RAP1A.
- RAP1A indirectly activates ITGB1.
- PRKCI/PRKCZ inhibits EPB41L4B by phosphorylation.
- PRKCI/PRKCZ binds PARD6G/PARD6B.
- PRKCI/PRKCZ activates STK11 by phosphorylation.
- EPB41L4B activates ARHGEF18.
- ARHGEF18 activates RHOA.
- RHOA activates ROCK1.
- ROCK1 activates 104626221 [MYL2].
- STK11 activates PRKAA2 group (PRKAA2, PRKAA1, PRKAB1, PRKAB2, PRKAG2, 104625982 [PRKAG]) by phosphorylation.
- STK11 activates ARHGEF18.
- PRKAA2 group indirectly activates 104626221 [MYL2] by phosphorylation.
- 104626221 [MYL2] activates MYH10 group (MYH10, MYH9, MYH11, MYL9, 104616059 [MYL12], 104622652 [MYL12]).
- ACTG1/104624976 [ACTB_G1]/104628652 [ACTB_G1] binds 104619303 [ACTN1_4].
- MARVELD2 binds MARVELD2.
- MARVELD2 binds TJP1 and 104615178 [TUBA]/104617597 [TUBA]/104628582 [TUBA].
- 104615178 [TUBA]/104617597 [TUBA]/104628582 [TUBA] activates CDC42.
- CDC42 activates WHAMM.
- WHAMM binds ACTR2 group and ACTG1/104624976 [ACTB_G1]/104628652 [ACTB_G1].
- ACTR2 group binds ACTG1/104624976 [ACTB_G1]/104628652 [ACTB_G1].
- TJP1 binds 104615178 [TUBA]/104617597 [TUBA]/104628582 [TUBA].
- AFDN binds TJP1/TJP2 and RAP1A.
- TJP1/TJP2 binds RAPGEF2.
- RAPGEF2 activates RAP2C.
- RAP2C inhibits RHOA.

[Genes]
- CLDN12 (104628614): claudin-12 [K06087]
- CLDN18 (104620282): claudin-18 isoform X1 [K06087]
- 104620519: claudin-22-like [K06087]
- 104620520: claudin-22-like [K06087]
- 104626142: claudin-16-like [K06087]
- 104626233: claudin-8-like [K06087]
- 104626234: claudin-8-like [K06087]
- CLDN11 (104626603): claudin-11 [K06087]
- CLDN16 (104626935): claudin-16 [K06087]
- 104617827: claudin-19-like [K06087]
- CLDN2 (104627083): LOW QUALITY PROTEIN: claudin-2 [K06087]
- CLDN14 (104627158): claudin-14 [K06087]
- CLDN23 (104617899): claudin-23 [K06087]
- CLDN10 (104627466): claudin-10 [K06087]
- CLDN34 (104628274): claudin-3 [K06087]
- CLDN20 (104619438): claudin-20 [K06087]
- CLDN1 (104615763): claudin-1 [K06087]
- 104624538: LOW QUALITY PROTEIN: claudin-19-like [K06087]
- JAM2 (104628567): junctional adhesion molecule B [K06735]
- JAM3 (104617504): junctional adhesion molecule C [K06785]
- POPDC1 (104614737): blood vessel epicardial substance isoform X1 [K21108]
- CDC42 (104618010): cell division control protein 42 homolog isoform X1 [K04393]
- PARD6G (104619425): partitioning defective 6 homolog gamma [K06093]
- PARD6B (104623016): partitioning defective 6 homolog beta [K06093]
- PALS1 (104616434): MAGUK p55 subfamily member 5 [K06091]
- MPP4 (104617076): MAGUK p55 subfamily member 4 [K21109]
- TJP3 (104624230): LOW QUALITY PROTEIN: tight junction protein ZO-3 [K06097]
- MPDZ (104623638): multiple PDZ domain protein [K06095]
- PRKCZ (104627615): protein kinase C zeta type [K18952; EC 2.7.11.13]
- PRKCI (104614210): protein kinase C iota type [K06069; EC 2.7.11.13]
- AMOT (104623405): angiomotin [K16819]
- AMOTL1 (104625953): angiomotin-like protein 1 [K06104]
- ARHGAP17 (104614855): rho GTPase-activating protein 17 [K20638]
- 104624139: ras-related C3 botulinum toxin substrate 1 [K04392]
- NF2 (104617955): merlin [K16684]
- 104619203: merlin-like [K16684]
- LLGL1 (104627777): lethal(2) giant larvae protein homolog 1 [K06094]
- 104616654: disks large homolog 1 [K12076]
- SCRIB (104620464): protein scribble homolog [K16175]
- 104615541: serine/threonine-protein phosphatase 2A catalytic subunit beta isoform-like [K04382; EC 3.1.3.16]
- 104615573: serine/threonine-protein phosphatase 2A catalytic subunit beta isoform [K04382; EC 3.1.3.16]
- 104626698: serine/threonine-protein phosphatase 2A 55 kDa regulatory subunit B gamma isoform [K04354]
- 104614870: serine/threonine-protein phosphatase 2A 55 kDa regulatory subunit B delta isoform [K04354]
- PPP2R2A (104619726): serine/threonine-protein phosphatase 2A 55 kDa regulatory subunit B alpha isoform isoform X1 [K04354]
- TIAM1 (104622806): T-lymphoma invasion and metastasis-inducing protein 1 [K05731]
- TJP1 (104627575): tight junction protein ZO-1 isoform X1 [K05701]
- TJAP1 (104628659): tight junction-associated protein 1 [K06105]
- NEDD4 (104614414): E3 ubiquitin-protein ligase NEDD4 isoform X1 [K10591; EC 2.3.2.26]
- NEDD4L (104626758): E3 ubiquitin-protein ligase NEDD4-like [K13305; EC 2.3.2.26]
- CGNL1 (104618374): cingulin-like protein 1 [K21110]
- RHOA (104626654): transforming protein RhoA [K04513]
- 104623932: MARVEL domain-containing protein 3-like [K21099]
- MAP3K1 (104624748): mitogen-activated protein kinase kinase kinase 1 [K04416; EC 2.7.11.25]
- MAPK8 (104620209): mitogen-activated protein kinase 8 isoform X1 [K04440; EC 2.7.11.24]
- MAPK10 (104624070): mitogen-activated protein kinase 10 isoform X1 [K04440; EC 2.7.11.24]
- MAPK9 (104622174): mitogen-activated protein kinase 9 isoform X1 [K04440; EC 2.7.11.24]
- JUN (104622363): transcription factor AP-1 [K04448]
- 104615835: T-cell surface glycoprotein CD1a-like [K06448]
- 104625808: T-cell surface glycoprotein CD1b-3-like [K06448]
- CFTR (104627445): cystic fibrosis transmembrane conductance regulator [K05031; EC 5.6.1.6]
- YBX3 (104615427): Y-box-binding protein 3 [K06099]
- SYMPK (104620697): symplekin [K06100]
- PCNA (104615271): proliferating cell nuclear antigen [K04802]
- CCND1 (104617292): G1/S-specific cyclin-D1 [K04503]
- 104616076: runt-related transcription factor 1-like [K08367]
- HSPA4 (104625954): heat shock 70 kDa protein 4 [K09489]
- EZR (104619122): ezrin isoform X1 [K08007]
- RDX (104619058): LOW QUALITY PROTEIN: radixin [K05762]
- MSN (104621446): moesin [K05763]
- PRKCE (104628209): protein kinase C epsilon type [K18050; EC 2.7.11.13]
- 104624976: actin, cytoplasmic 1-like [K05692]
- 104628652: actin, cytoplasmic 1 isoform X1 [K05692]
- ACTG1 (104619596): actin, cytoplasmic 2 isoform X1 [K05692]
- CACNA1D (104621806): voltage-dependent L-type calcium channel subunit alpha-1D [K04851]
- SRC (104622411): proto-oncogene tyrosine-protein kinase Src [K05704; EC 2.7.10.2]
- 104623611: hematopoietic lineage cell-specific protein-like [K06106]
- CTTN (104620650): src substrate cortactin isoform X1 [K06106]
- ACTR2 (104623126): actin-related protein 2 [K17260]
- 104623731: actin-related protein 3B [K18584]
- ACTR3 (104617010): actin-related protein 3 [K18584]
- 104627965: actin-related protein 2/3 complex subunit 1A [K05757]
- ARPC2 (104625245): actin-related protein 2/3 complex subunit 2 [K05758]
- ARPC3 (104625255): actin-related protein 2/3 complex subunit 3 [K05756]
- ARPC4 (104620025): actin-related protein 2/3 complex subunit 4 [K05755]
- ARPC5L (104620295): actin-related protein 2/3 complex subunit 5-like protein [K05754]
- ARPC5 (104615976): actin-related protein 2/3 complex subunit 5 [K05754]
- WHAMM (104626786): WASP homolog-associated protein with actin, membranes and microtubules [K20479]
- 104618045: cAMP-dependent protein kinase catalytic subunit beta [K04345; EC 2.7.11.11]
- ARHGEF18 (104624959): rho guanine nucleotide exchange factor 18 [K21066]
- ROCK1 (104625719): rho-associated protein kinase 1 [K04514; EC 2.7.11.39]
- 104626221: myosin regulatory light chain 2A, cardiac muscle isoform [K10351]
- EPB41L4B (104615963): band 4.1-like protein 4B [K21111]
- STK11 (104628082): serine/threonine-protein kinase STK11 [K07298; EC 2.7.11.1]
- PRKAA2 (104621367): LOW QUALITY PROTEIN: 5'-AMP-activated protein kinase catalytic subunit alpha-2 [K07198; EC 2.7.11.31]
- PRKAA1 (104621717): 5'-AMP-activated protein kinase catalytic subunit alpha-1 [K07198; EC 2.7.11.31]
- PRKAB1 (104620563): 5'-AMP-activated protein kinase subunit beta-1 isoform X1 [K07199]
- PRKAB2 (104622424): 5'-AMP-activated protein kinase subunit beta-2 isoform X1 [K07199]
- 104625982: 5'-AMP-activated protein kinase subunit gamma-3-like [K07200]
- PRKAG2 (104626689): 5'-AMP-activated protein kinase subunit gamma-2 [K07200]
- MYH10 (104624281): myosin-10 isoform X1 [K10352]
- MYH9 (104622763): myosin-9 [K10352]
- MYH11 (104619496): LOW QUALITY PROTEIN: myosin-11 [K10352]
- MYL9 (104617296): myosin regulatory light polypeptide 9 isoform X1 [K12755]
- 104616059: myosin regulatory light chain 2, smooth muscle minor isoform isoform X1 [K12757]
- 104622652: myosin regulatory light chain 2, smooth muscle minor isoform-like isoform X1 [K12757]
- IGSF5 (104622166): immunoglobulin superfamily member 5 [K06786]
- 104623713: membrane-associated guanylate kinase, WW and PDZ domain-containing protein 1-like [K05631]
- 104619303: alpha-actinin-1 isoform X1 [K05699]
- MICALL2 (104623170): MICAL-like protein 2 [K21068]
- 104614982: ras-related protein Rab-8A isoform X1 [K07901]
- RAB8B (104615536): ras-related protein Rab-8B isoform X1 [K07902]
- RAPGEF6 (104617012): rap guanine nucleotide exchange factor 6 [K08020]
- RAP1A (104618860): ras-related protein Rap-1A [K04353]
- ITGB1 (104619310): integrin beta-1 [K05719]
- AFDN (104616703): afadin isoform X1 [K05702]
- TJP2 (104627493): tight junction protein ZO-2 isoform X1 [K06098]
- RAPGEF2 (104623610): rap guanine nucleotide exchange factor 2 isoform X1 [K08018]
- RAP2C (104621492): ras-related protein Rap-2c [K07839]
- MARVELD2 (104614849): MARVEL domain-containing protein 2 [K17291]
- 104615178: tubulin alpha-4 chain [K07374]
- 104617597: tubulin alpha-3 chain isoform X1 [K07374]
- 104628582: tubulin alpha-8 chain [K07374]
